Butanoate metabolism in Subdoligranulum sp 4 3 54A2FAA
Subsystem of AGORA2 Subdoligranulum sp 4 3 54A2FAA, a genome-scale metabolic model of Subdoligranulum sp 4 3 54A2FAA, version 2.01. It holds 8 reactions and 2 genes.

- (S)-3-hydroxybutanoyl-CoA(4-) <=> (R)-3-hydroxybutanoyl-CoA(4-) in the cytosol. (S)-3-Hydroxybutanoyl-coa[c] 3-epimerase (EC 5.1.2.3), no gene assigned. MetaNetX MNXR6494.
- crotonoyl-CoA(4-) + H+ + NADH => Butanoyl-CoA + NAD+ in the cytosol. acyl-CoA dehydrogenase (butanoyl-CoA), encoded by HMPREF1032_RS03690.
- crotonoyl-CoA(4-) + Oxidized ferredoxin + 2 H+ + 2 NADH <=> Butanoyl-CoA + Reduced ferredoxin + 2 NAD+ in the cytosol. Conversion of crotonoyl-CoA to butyryl-CoA by Bcd-Etf complex, no gene assigned.
- Butanoyl-CoA + phosphate <=> Butanoyl phosphate + CoA in the cytosol. Phosphate butyryltransferase (EC 2.3.1.19), no gene assigned. MetaNetX MNXR5821.
- ATP + Butyrate <=> ADP + Butanoyl phosphate in the cytosol. Butyrate kinase, reversible (EC 2.7.2.7), no gene assigned. MetaNetX MNXR6040.
- Reduced ferredoxin [cytosol] + NAD+ [cytosol] <=> Oxidized ferredoxin [cytosol] + H+ [extracellular space] + NADH [cytosol]. Ferredoxin:NAD oxidoreductase, generating a proton motive force (EC 1.18.1.3), no gene assigned.
- R R 2 3 Butanediol + NAD+ <=> (R)-Acetoin + H+ + NADH in the cytosol. R R butanediol dehydrogenase (EC 1.1.1.4), encoded by HMPREF1032_RS00730. MetaNetX MNXR79587.
- (S,S)-2,3-Butanediol + NAD+ <=> (S)-Acetoin + H+ + NADH in the cytosol. (S,S)-Butane-2,3-diol:NAD+ oxidoreductase (EC 1.1.1.76), encoded by HMPREF1032_RS00730. MetaNetX MNXR7182.

Genes: HMPREF1032_RS03690, HMPREF1032_RS00730